Alpha-ribazole biosynthesis in Persicirhabdus sediminis

Class: Nucleoside biosynthesis. Proteins placed by automatic annotation (unreviewed entries).

Sub-pathway: alpha-ribazole from 5,6-dimethylbenzimidazole
Step 1 of 2: nicotinate-nucleotide--dimethylbenzimidazole phosphoribosyltransferase (EC 2.4.2.21). Genes: cobT (JIN82_09020, A0A8J7MCQ8)
  5,6-dimethylbenzimidazole + nicotinate beta-D-ribonucleotide = alpha-ribazole 5'-phosphate + nicotinate + H(+) [RHEA:11196]
